One subsystem of 9305 (GEMsforTrophicLevels), a genome-scale metabolic model of Sarcophilus harrisii: 19 reactions and 15 genes.

- FAD + linoleoyl-CoA => FADH2 + trans,cis,cis-2,9,12-octadecatrienoyl-CoA in the mitochondria. HMR_3275 (EC 1.3.8.7, 1.3.8.8, 1.3.8.9, 1.3.99.-), encoded by ACADVL or ACAD9 or ACADL. PMID 8973539, 10407780, 11356167.
- H2O + trans,cis,cis-2,9,12-octadecatrienoyl-CoA => (3S)-3-hydroxylinoleoyl-CoA in the mitochondria. HMR_3277 (EC 4.2.1.17), encoded by ECHS1 and HADHA and EHHADH. PMID 9920399, 10407780, 7923814, 9568246.
- (3S)-3-hydroxylinoleoyl-CoA + NAD+ => 3-oxolinoleoyl-CoA + H+ + NADH in the mitochondria. HMR_3278 (EC 1.1.1.35, 1.1.1.211), encoded by HADH and HSD17B10 and HADHA. PMID 7846063.
- 3-oxolinoleoyl-CoA + CoA => acetyl-CoA + cis,cis-palmito-7,10-dienoyl-CoA in the mitochondria. HMR_3279 (EC 2.3.1.16, 1.1.1.211), encoded by ACAA2 and HADHA and HADHB. PMID 10407780, 9920399, 7923814, 9568246.
- cis,cis-palmito-7,10-dienoyl-CoA + FAD => FADH2 + trans,cis,cis-2,7,10-hexadecatrienoyl-CoA in the mitochondria. HMR_3280 (EC 1.3.8.7, 1.3.8.8, 1.3.8.9, 1.3.99.-), encoded by ACADVL or ACAD9 or ACADL. PMID 8973539, 10407780, 11356167.
- H2O + trans,cis,cis-2,7,10-hexadecatrienoyl-CoA => (3S)-3-hydroxy-cis,cis-palmito-7,10-dienoyl-CoA in the mitochondria. HMR_3281 (EC 4.2.1.17), encoded by ECHS1 and HADHA and EHHADH. PMID 9920399, 9568246, 7923814, 10407780, 7775433.
- (3S)-3-hydroxy-cis,cis-palmito-7,10-dienoyl-CoA + NAD+ => 3-oxo-cis,cis-7,10-hexadecadienoyl-CoA + H+ + NADH in the mitochondria. HMR_3282 (EC 1.1.1.35, 1.1.1.211), encoded by HADH and HSD17B10 and HADHA. PMID 10407780, 7775433.
- 3-oxo-cis,cis-7,10-hexadecadienoyl-CoA + CoA => acetyl-CoA + cis,cis-myristo-5,8-dienoyl-CoA in the mitochondria. HMR_3283 (EC 2.3.1.16, 1.1.1.211), encoded by ACAA2 and HADHA and HADHB. PMID 10407780, 9568246, 7923814, 9920399, 7775433.
- cis,cis-myristo-5,8-dienoyl-CoA + FAD => FADH2 + trans-2-cis,cis-5,8-tetradecatrienoyl-CoA in the mitochondria. HMR_3284 (EC 1.3.8.7, 1.3.8.8, 1.3.8.9, 1.3.99.-), encoded by ACADVL or ACAD9 or ACADL. PMID 8973539, 10407780, 11356167.
- H2O + trans-2-cis,cis-5,8-tetradecatrienoyl-CoA => 3(S)-hydroxy-(5Z,8Z)-tetradecadienoyl-CoA in the mitochondria. HMR_3285 (EC 4.2.1.17), encoded by ECHS1 and HADHA and EHHADH.
- 3(S)-hydroxy-(5Z,8Z)-tetradecadienoyl-CoA + NAD+ => 3-oxo-cis,cis-5,8-tetradecadienoyl-CoA + H+ + NADH in the mitochondria. HMR_3286 (EC 1.1.1.35, 1.1.1.211), encoded by HADH and HSD17B10 and HADHA.
- 3-oxo-cis,cis-5,8-tetradecadienoyl-CoA + CoA => acetyl-CoA + cis,cis-3,6-dodecadienoyl-CoA in the mitochondria. HMR_3287 (EC 2.3.1.16, 1.1.1.211), encoded by ACAA2 and HADHA and HADHB.
- cis,cis-3,6-dodecadienoyl-CoA => trans,cis-lauro-2,6-dienoyl-CoA in the mitochondria. HMR_3288 (EC 5.3.3.8, 5.3.3.-), encoded by ECI1 or EHHADH or ENSSHAG00000026003 or ECI2. PMID 10407780.
- H2O + trans,cis-lauro-2,6-dienoyl-CoA => (3S)-3-hydroxydodec-cis-6-enoyl-CoA in the mitochondria. HMR_3290 (EC 4.2.1.17), encoded by ECHS1 and HADHA and EHHADH. PMID 9920399, 10407780, 7923814, 9568246.
- (3S)-3-hydroxydodec-cis-6-enoyl-CoA + NAD+ => 3-oxolaur-6-cis-enoyl-CoA + H+ + NADH in the mitochondria. HMR_3292 (EC 1.1.1.35, 1.1.1.211), encoded by HADH and HSD17B10 and HADHA.
- 3-oxolaur-6-cis-enoyl-CoA + CoA => 4-cis-decenoyl-CoA + acetyl-CoA in the mitochondria. HMR_3293 (EC 2.3.1.16, 1.1.1.211), encoded by ACAA2 and HADHA and HADHB. PMID 7923814, 9920399, 10407780, 9568246.
- 4-cis-decenoyl-CoA + FAD => 2-trans-4-cis-decadienoyl-CoA + FADH2 in the mitochondria. HMR_3294 (EC 1.3.8.7, 1.3.8.8, 1.3.8.9, 1.3.99.-), encoded by ACADVL or ACAD9 or ACADL. PMID 8973539, 10407780, 11356167.
- 2-trans-4-cis-decadienoyl-CoA + H+ + NADH => NAD+ + trans-3-decenoyl-CoA in the mitochondria. 2, 4-Dienoyl Coenzyme A Reductase (NADPH) (EC 1.3.1.34), encoded by DECR1 or DECR2. PMID 7775433, 11356164.
- (2E)-decenoyl-CoA <=> trans-3-decenoyl-CoA in the mitochondria. HMR_3298 (EC 5.3.3.8), encoded by ECI1 or ECI2. PMID 11356164, 7775433.

Subsystem: Beta oxidation of di-unsaturated fatty acids (n-6) (mitochondrial)